Peptidoglycan biosynthesis in Bifidobacterium leontopitheci

Class: Cell wall biogenesis. Proteins placed by automatic annotation (unreviewed entries).

Member: D-alanine--D-alanine ligase (EC 6.3.2.4). Genes: ddl (F7D09_1578, A0A6I1GTX3)
  2 D-alanine + ATP = D-alanyl-D-alanine + ADP + phosphate + H(+) [RHEA:11224]
Member: UDP-N-acetylmuramate dehydrogenase (EC 1.3.1.98). Genes: murB (F7D09_0639, A0A6I1GGW0)
  UDP-N-acetyl-alpha-D-muramate + NADP(+) = UDP-N-acetyl-3-O-(1-carboxyvinyl)-alpha-D-glucosamine + NADPH + H(+) [RHEA:12248]
Member: glutamate racemase (EC 5.1.1.3). Genes: murI (F7D09_1488, A0A6I1GEE1)
  L-glutamate = D-glutamate [RHEA:12813]
Member: UDP-N-acetylmuramoyl-L-alanine--D-glutamate ligase (EC 6.3.2.9). Genes: murD (F7D09_1695, A0A6I1GE41)
  UDP-N-acetyl-alpha-D-muramoyl-L-alanine + D-glutamate + ATP = UDP-N-acetyl-alpha-D-muramoyl-L-alanyl-D-glutamate + ADP + phosphate + H(+) [RHEA:16429]
Member: UDP-N-acetylglucosamine 1-carboxyvinyltransferase (EC 2.5.1.7). Genes: murA (F7D09_2120, A0A6I1GGB3)
  phosphoenolpyruvate + UDP-N-acetyl-alpha-D-glucosamine = UDP-N-acetyl-3-O-(1-carboxyvinyl)-alpha-D-glucosamine + phosphate [RHEA:18681]
Member: UDP-N-acetylmuramate--L-alanine ligase (EC 6.3.2.8). Genes: murC (F7D09_1698, A0A6I1GP14)
  UDP-N-acetyl-alpha-D-muramate + L-alanine + ATP = UDP-N-acetyl-alpha-D-muramoyl-L-alanine + ADP + phosphate + H(+) [RHEA:23372]
Member: UDP-N-acetylmuramoyl-tripeptide--D-alanyl-D-alanine ligase (EC 6.3.2.10). Genes: murF (F7D09_1693, A0A6I1GDU0)
  D-alanyl-D-alanine + UDP-N-acetyl-alpha-D-muramoyl-L-alanyl-gamma-D-glutamyl-meso-2,6-diaminopimelate + ATP = UDP-N-acetyl-alpha-D-muramoyl-L-alanyl-gamma-D-glutamyl-meso-2,6-diaminopimeloyl-D-alanyl-D-alanine + ADP + phosphate + H(+) [RHEA:28374]
Member: phospho-N-acetylmuramoyl-pentapeptide-transferase (EC 2.7.8.13). Genes: mraY (F7D09_1694, A0A6I1GDT8)
  UDP-N-acetyl-alpha-D-muramoyl-L-alanyl-gamma-D-glutamyl-meso-2,6-diaminopimeloyl-D-alanyl-D-alanine + di-trans,octa-cis-undecaprenyl phosphate = di-trans,octa-cis-undecaprenyl diphospho-N-acetyl-alpha-D-muramoyl-L-alanyl-D-glutamyl-meso-2,6-diaminopimeloyl-D-alanyl-D-alanine + UMP [RHEA:28386]
Member: undecaprenyldiphospho-muramoylpentapeptide beta-N-acetylglucosaminyltransferase (EC 2.4.1.227). Genes: murG (F7D09_1697, A0A6I1GKA7)
  di-trans,octa-cis-undecaprenyl diphospho-N-acetyl-alpha-D-muramoyl-L-alanyl-D-glutamyl-meso-2,6-diaminopimeloyl-D-alanyl-D-alanine + UDP-N-acetyl-alpha-D-glucosamine = di-trans,octa-cis-undecaprenyl diphospho-[N-acetyl-alpha-D-glucosaminyl-(1->4)]-N-acetyl-alpha-D-muramoyl-L-alanyl-D-glutamyl-meso-2,6-diaminopimeloyl-D-alanyl-D-alanine + UDP + H(+) [RHEA:31227]
Member: lipid II isoglutaminyl synthase (glutamine-hydrolyzing) (EC 6.3.5.13); glutaminase (EC 3.5.1.2). Genes: gatD (F7D09_1290, A0A6I1GQ41)
  beta-D-GlcNAc-(1->4)-Mur2Ac(oyl-L-Ala-gamma-D-Glu-L-Lys-D-Ala-D-Ala)-di-trans,octa-cis-undecaprenyl diphosphate + L-glutamine + ATP + H2O = beta-D-GlcNAc-(1->4)-Mur2Ac(oyl-L-Ala-D-isoglutaminyl-L-Lys-D-Ala-D-Ala)-di-trans,octa-cis-undecaprenyl diphosphate + L-glutamate + ADP + phosphate + H(+) [RHEA:57928]
  L-glutamine + H2O = L-glutamate + NH4(+) [RHEA:15889]
Member: lipid II isoglutaminyl synthase (glutamine-hydrolyzing) (EC 6.3.5.13). Genes: murT (F7D09_1289, A0A6I1GLG5)
  beta-D-GlcNAc-(1->4)-Mur2Ac(oyl-L-Ala-gamma-D-Glu-L-Lys-D-Ala-D-Ala)-di-trans,octa-cis-undecaprenyl diphosphate + L-glutamine + ATP + H2O = beta-D-GlcNAc-(1->4)-Mur2Ac(oyl-L-Ala-D-isoglutaminyl-L-Lys-D-Ala-D-Ala)-di-trans,octa-cis-undecaprenyl diphosphate + L-glutamate + ADP + phosphate + H(+) [RHEA:57928]
  beta-D-GlcNAc-(1->4)-Mur2Ac(oyl-L-Ala-gamma-D-O-P-Glu-L-Lys-D-Ala-D-Ala)-di-trans,octa-cis-undecaprenyl diphosphate + NH4(+) = beta-D-GlcNAc-(1->4)-Mur2Ac(oyl-L-Ala-D-isoglutaminyl-L-Lys-D-Ala-D-Ala)-di-trans,octa-cis-undecaprenyl diphosphate + phosphate + H(+) [RHEA:57932]
  beta-D-GlcNAc-(1->4)-Mur2Ac(oyl-L-Ala-gamma-D-Glu-L-Lys-D-Ala-D-Ala)-di-trans,octa-cis-undecaprenyl diphosphate + ATP = beta-D-GlcNAc-(1->4)-Mur2Ac(oyl-L-Ala-gamma-D-O-P-Glu-L-Lys-D-Ala-D-Ala)-di-trans,octa-cis-undecaprenyl diphosphate + ADP [RHEA:59488]
Other members. Genes: F7D09_0022 (A0A6I1GPY6), F7D09_1044 (A0A6I1GQR7)
